A KEGG organism pathway
Organism: Geotrypetes seraphini (Gaboon caecilian) (Eukaryotes > Animals > Amphibians > Gymnophiona)
Projected from a reference pathway through KEGG orthologs, so not all of it need apply to this organism.

[Reactions]
* 1-Methylxanthine => 1-Methyluric acid. 1-Methylxanthine + H2O + Oxygen <=> 1-Methyluric acid + Hydrogen peroxide (R07942, EC 1.17.3.2). Catalysed by xanthine dehydrogenase/oxidase: XDH (117357867).
* 1,3,7-Trimethyluric acid => 3,6,8-Trimethylallantoin. 1,3,7-Trimethyluric acid + Oxygen + 2 H2O <=> 3,6,8-Trimethylallantoin + CO2 + Hydrogen peroxide (R07981, EC 1.7.3.3). Catalysed by urate oxidase: 117346928.
* 1,7-Dimethylxanthine <=> 5-Acetylamino-6-formylamino-3-methyluracil (R07940, EC 2.3.1.5). Catalysed by arylamine N-acetyltransferase: NAT1 (117359629).
* 1,7-Dimethylxanthine => 1,7-Dimethyluric acid. 1,7-Dimethylxanthine + Oxygen + H2O <=> 1,7-Dimethyluric acid + Hydrogen peroxide (R07977, EC 1.17.3.2). Catalysed by xanthine dehydrogenase/oxidase: XDH.
* Theobromine => 3,7-Dimethyluric acid. Theobromine + H2O + Oxygen <=> 3,7-Dimethyluric acid + Hydrogen peroxide (R07978, EC 1.17.3.2). Catalysed by xanthine dehydrogenase/oxidase: XDH.
* 7-Methylxanthine => 7-Methyluric acid. 7-Methylxanthine + Oxygen + H2O <=> 7-Methyluric acid + Hydrogen peroxide (R07979, EC 1.17.3.2). Catalysed by xanthine dehydrogenase/oxidase: XDH.

This pathway is Caffeine metabolism - Geotrypetes seraphini (Gaboon caecilian).
KEGG pathway gsh00232
Class: Metabolism > Biosynthesis of other secondary metabolites
